# D-Amino acid metabolism - Macrobrachium nipponense (oriental river prawn)
KEGG pathway mnz00470
Organism: Macrobrachium nipponense (oriental river prawn) (Eukaryotes > Animals > other Arthropods > Crustaceans)
Projected from a reference pathway through KEGG orthologs, so not all of it need apply to this organism.
Class: Metabolism > Metabolism of other amino acids

Reactions:
* cis-4-Hydroxy-D-proline => 1-Pyrroline-4-hydroxy-2-carboxylate. cis-4-Hydroxy-D-proline + Oxygen <=> 1-Pyrroline-4-hydroxy-2-carboxylate + Hydrogen peroxide (R04221, EC 1.4.3.3). Catalysed by D-amino-acid oxidase: Daao2 (135200346).
* D-Ornithine => 5-Amino-2-oxopentanoic acid. D-Ornithine + H2O + Oxygen <=> 5-Amino-2-oxopentanoic acid + Ammonia + Hydrogen peroxide (R02457, EC 1.4.3.3). Catalysed by D-amino-acid oxidase: Daao2.
* D-Arginine => 5-Guanidino-2-oxopentanoate. D-Arginine + H2O + Oxygen <=> 5-Guanidino-2-oxopentanoate + Ammonia + Hydrogen peroxide (R02923, EC 1.4.3.3). Catalysed by D-amino-acid oxidase: Daao2.
* L-Alanine <=> D-Alanine (R00401, EC 5.1.1.1). Catalysed by alanine racemase: 135218316.
* D-Aspartate => Oxaloacetate. D-Aspartate + H2O + Oxygen <=> Oxaloacetate + Ammonia + Hydrogen peroxide (R00359, EC 1.4.3.1). Catalysed by D-aspartate oxidase: Daao1 (135200801).
* D-Glutamine => D-Glutamate. D-Glutamine + H2O <=> D-Glutamate + Ammonia (R01579, EC 3.5.1.2). Catalysed by glutaminase: 135200429, 135221819.
* L-Serine <=> D-Serine (R00589, EC 5.1.1.18). Catalysed by serine racemase: 135218004, 135204854.
* D-Serine <=> Pyruvate. D-Serine <=> Pyruvate + Ammonia (R00221, EC 4.3.1.18). Catalysed by D-serine ammonia-lyase: 135203762.
* D-Proline => 1-Pyrroline-2-carboxylate. D-Proline + Oxygen <=> 1-Pyrroline-2-carboxylate + Hydrogen peroxide (R02894, EC 1.4.3.3). Catalysed by D-amino-acid oxidase: Daao2.
* meso-2,6-Diaminoheptanedioate => L-Lysine. meso-2,6-Diaminoheptanedioate <=> L-Lysine + CO2 (R00451, EC 4.1.1.20). Catalysed by diaminopimelate decarboxylase: 135216387.
